# Pantothenate and CoA biosynthesis - Kingella potus
KEGG pathway kpot00770
Organism: Kingella potus (Prokaryotes > Bacteria > Betaproteobacteria > Kingella)
Derived from the reference map by orthology, which does not show that the pathway is active here.
Class: Metabolism > Metabolism of cofactors and vitamins

Reactions
3-Methyl-2-oxobutanoic acid => 2-Dehydropantoate. 5,10-Methylenetetrahydrofolate + 3-Methyl-2-oxobutanoic acid + H2O <=> Tetrahydrofolate + 2-Dehydropantoate (R01226, EC 2.1.2.11). Catalysed by 3-methyl-2-oxobutanoate hydroxymethyltransferase: panB (LVJ84_07550).
Pantetheine 4'-phosphate <=> Dephospho-CoA. ATP + Pantetheine 4'-phosphate <=> Diphosphate + Dephospho-CoA (R03035, EC 2.7.7.3). Catalysed by pantetheine-phosphate adenylyltransferase: coaD (LVJ84_11435).
L-Aspartate => beta-Alanine. L-Aspartate <=> beta-Alanine + CO2 (R00489, EC 4.1.1.11). Catalysed by aspartate 1-decarboxylase: panD (LVJ84_04015).
Dephospho-CoA => CoA. ATP + Dephospho-CoA <=> ADP + CoA (R00130, EC 2.7.1.24). Catalysed by dephospho-CoA kinase: coaE (LVJ84_00715).
CoA + Apo-[acyl-carrier protein] => Acyl-carrier protein + Adenosine 3',5'-bisphosphate. CoA + Apo-[acyl-carrier protein] <=> Adenosine 3',5'-bisphosphate + Acyl-carrier protein (R01625, EC 2.7.8.7, 2.7.8.-). Catalysed by holo-[acyl-carrier protein] synthase: acpS (LVJ84_09895); 4'-phosphopantetheinyl transferase: LVJ84_12850.
Pyruvate => (S)-2-Acetolactate. (S)-2-Acetolactate + CO2 <=> 2 Pyruvate (R00226, EC 2.2.1.6). Catalysed by acetolactate synthase I/III small subunit: ilvN (LVJ84_10985).
